UDP-N-acetyl-alpha-D-glucosamine biosynthesis in Metallosphaera sedula DSM 5348

Class: Nucleotide-sugar biosynthesis. Proteins placed by automatic annotation (unreviewed entries).

Sub-pathway: UDP-N-acetyl-alpha-D-glucosamine from N-acetyl-alpha-D-glucosamine 1-phosphate
Step 1 of 1: UDP-N-acetylglucosamine diphosphorylase (EC 2.7.7.23); glucosamine-1-phosphate N-acetyltransferase (EC 2.3.1.157). Genes: Msed_0068 (A4YCU3)
  N-acetyl-alpha-D-glucosamine 1-phosphate + UTP + H(+) = UDP-N-acetyl-alpha-D-glucosamine + diphosphate [RHEA:13509]
  alpha-D-glucosamine 1-phosphate + acetyl-CoA = N-acetyl-alpha-D-glucosamine 1-phosphate + CoA + H(+) [RHEA:13725]

Not placed at a step:
Other members. Genes: Msed_1845 (A4YHT6)
